Heparin biosynthesis in Himantopus himantopus

Class: Glycan metabolism. Proteins placed by automatic annotation (unreviewed entries).

Member: heparosan-N-sulfate-glucuronate 5-epimerase (EC 5.1.3.17). Genes: Glce (HIMHIM_R05655, A0A7L1LJ07)
  [heparosan-N-sulfate](n) = [heparan-N-sulfate](n) [RHEA:20197]
Member: [heparan sulfate]-glucosamine N-sulfotransferase (EC 2.8.2.8). Genes: Ndst1 (HIMHIM_R06260, A0A7L1L5N2)
  alpha-D-glucosaminyl-[heparan sulfate](n) + 3'-phosphoadenylyl sulfate = N-sulfo-alpha-D-glucosaminyl-[heparan sulfate](n) + adenosine 3',5'-bisphosphate + 2 H(+) [RHEA:21980]
Other members. Genes: Ndst4 (HIMHIM_R00565, A0A7L1KWI3), Ndst2 (HIMHIM_R00068, A0A7L1LGX5)
